# Nutrient uptake > nitrogen assimilation > nitrate uptake system > nitrate-CPK-NLP signalling network

Organism: Gossypium hirsutum
Source: MapMan bin assignment (PLAZA 5.0)

Nutrient uptake > nitrogen assimilation > nitrate uptake system > nitrate-CPK-NLP signalling network > nitrate response regulator kinase (CPK10/30) (2):
Gohir.A11G028991, Gohir.D11G032300

Nutrient uptake > nitrogen assimilation > nitrate uptake system > nitrate-CPK-NLP signalling network > transcription factor (NLP6/7) (5):
- Gohir.A02G095700
- Gohir.A08G111800
- Gohir.D03G087700
- Gohir.D08G124900
- Gohir.D09G184100

Identifier: 25.1.2.4
Parent bin: Nutrient uptake > nitrogen assimilation > nitrate uptake system
Child terms with annotated genes: Nutrient uptake > nitrogen assimilation > nitrate uptake system > nitrate-CPK-NLP signalling network > nitrate response regulator kinase (CPK10/30) (2); Nutrient uptake > nitrogen assimilation > nitrate uptake system > nitrate-CPK-NLP signalling network > transcription factor (NLP6/7) (5)
